Multi-process regulation > Rop-GTPase regulatory system > RopGEF guanine nucleotide exchange factor activities
Carpinus fangiana, MapMan bin assignment (PLAZA 5.0)

Identifier: 27.4.3
Parent bin: Multi-process regulation > Rop-GTPase regulatory system
Child terms with annotated genes: Multi-process regulation > Rop-GTPase regulatory system > RopGEF guanine nucleotide exchange factor activities > exchange factor (PRONE) (7); Multi-process regulation > Rop-GTPase regulatory system > RopGEF guanine nucleotide exchange factor activities > exchange factor (DHR2) (1); Multi-process regulation > Rop-GTPase regulatory system > RopGEF guanine nucleotide exchange factor activities > exchange factor (SWAP70) (1)

Multi-process regulation > Rop-GTPase regulatory system > RopGEF guanine nucleotide exchange factor activities > exchange factor (PRONE) (7):
- Cfa012624
- Cfa002092
- Cfa012618
- Cfa003240
- Cfa001396
- Cfa017302
- Cfa005317

Multi-process regulation > Rop-GTPase regulatory system > RopGEF guanine nucleotide exchange factor activities > exchange factor (DHR2) (1):
Cfa019400

Multi-process regulation > Rop-GTPase regulatory system > RopGEF guanine nucleotide exchange factor activities > exchange factor (SWAP70) (1):
Cfa023545
